Organism: Rattus norvegicus (translated from human by orthology)

Regulation collected from pathway and interaction resources:
1. E2f4 regulates transcription of [this gene product] [HTRIdb; PMID 17531812]

Target: Entrep3
Identifier: D3Z8J6